Ligand: FBLN2
Organism: Pan troglodytes

Receptors in cell-cell communication lists:
ITGA2B: listed by ConnectomeDB2025; inferred from the human pair; PMID 7543056
ITGAV: listed by ConnectomeDB2025; inferred from the human pair; PMID 7543056
ITGB3: listed by ConnectomeDB2025; inferred from the human pair; PMID 10848816, 7543056